Pathway: Terpenoid backbone biosynthesis - Paracoccus seriniphilus
KEGG pathway psew00900
Organism: Paracoccus seriniphilus (Prokaryotes > Bacteria > Alphaproteobacteria > Paracoccus)
Projected from a reference pathway through KEGG orthologs, so not all of it need apply to this organism.
Class: Metabolism > Metabolism of terpenoids and polyketides

Terpenoids, also known as isoprenoids, are a large class of natural products consisting of isoprene (C5) units. There are two biosynthetic pathways, the mevalonate pathway and the non-mevalonate pathway or the MEP/DOXP pathway, for the terpenoid building blocks: isopentenyl diphosphate (IPP) and dimethylallyl diphosphate (DMAPP). The action of prenyltransferases then generates higher-order building blocks: geranyl diphosphate (GPP), farsenyl diphosphate (FPP), and geranylgeranyl diphosphate (GGPP), which are the precursors of monoterpenoids (C10), sesquiterpenoids (C15), and diterpenoids (C20), respectively. Condensation of these building blocks gives rise to the precursors of sterols (C30) and carotenoids (C40). The MEP/DOXP pathway is absent in higher animals and fungi, but in green plants the MEP/DOXP and mevalonate pathways co-exist in separate cellular compartments. The MEP/DOXP pathway, operating in the plastids, is responsible for the formation of essential oil monoterpenes and linalyl acetate, some sesquiterpenes, diterpenes, and carotenoids and phytol. The mevalonate pathway, operating in the cytosol, gives rise to triterpenes, sterols, and most sesquiterpenes.

C5 isoprenoid biosynthesis, non-mevalonate pathway (module M00096, partly present):
Step 1: D-Glyceraldehyde 3-phosphate + Pyruvate <=> 1-Deoxy-D-xylulose 5-phosphate. Pyruvate + D-Glyceraldehyde 3-phosphate <=> 1-Deoxy-D-xylulose 5-phosphate + CO2 (R05636, EC 2.2.1.7). Catalysed by 1-deoxy-D-xylulose-5-phosphate synthase: JHW44_01520.
Step 2: 1-Deoxy-D-xylulose 5-phosphate => 2-C-Methyl-D-erythritol 4-phosphate. 2-C-Methyl-D-erythritol 4-phosphate + NADP+ <=> 1-Deoxy-D-xylulose 5-phosphate + NADPH + H+ (R05688, EC 1.1.1.267). Catalysed by 1-deoxy-D-xylulose-5-phosphate reductoisomerase: JHW44_07840.
Step 3: 2-C-Methyl-D-erythritol 4-phosphate => 4-(Cytidine 5'-diphospho)-2-C-methyl-D-erythritol. 2-C-Methyl-D-erythritol 4-phosphate + CTP <=> 4-(Cytidine 5'-diphospho)-2-C-methyl-D-erythritol + Diphosphate (R05633, EC 2.7.7.60). Catalysed by 2-C-methyl-D-erythritol 4-phosphate cytidylyltransferase / 2-C-methyl-D-erythritol 2,4-cyclodiphosphate synthase: JHW44_08415.
Step 4: 4-(Cytidine 5'-diphospho)-2-C-methyl-D-erythritol => 2-Phospho-4-(cytidine 5'-diphospho)-2-C-methyl-D-erythritol. 4-(Cytidine 5'-diphospho)-2-C-methyl-D-erythritol + ATP <=> 2-Phospho-4-(cytidine 5'-diphospho)-2-C-methyl-D-erythritol + ADP (R05634, EC 2.7.1.148). Catalysed by 4-diphosphocytidyl-2-C-methyl-D-erythritol kinase: JHW44_02305.
Step 5: 2-Phospho-4-(cytidine 5'-diphospho)-2-C-methyl-D-erythritol => 2-C-Methyl-D-erythritol 2,4-cyclodiphosphate. 2-Phospho-4-(cytidine 5'-diphospho)-2-C-methyl-D-erythritol <=> 2-C-Methyl-D-erythritol 2,4-cyclodiphosphate + CMP (R05637, EC 4.6.1.12). Catalysed by 2-C-methyl-D-erythritol 4-phosphate cytidylyltransferase / 2-C-methyl-D-erythritol 2,4-cyclodiphosphate synthase: JHW44_08415.
Step 6: 2-C-Methyl-D-erythritol 2,4-cyclodiphosphate => 1-Hydroxy-2-methyl-2-butenyl 4-diphosphate. 2-C-Methyl-D-erythritol 2,4-cyclodiphosphate + 2 Reduced ferredoxin <=> 1-Hydroxy-2-methyl-2-butenyl 4-diphosphate + H2O + 2 Oxidized ferredoxin (R08689, EC 1.17.7.1). Catalysed by (E)-4-hydroxy-3-methylbut-2-enyl-diphosphate synthase: ispG (JHW44_09155). Alternatively: 1-Hydroxy-2-methyl-2-butenyl 4-diphosphate + H2O + Oxidized flavodoxin <=> 2-C-Methyl-D-erythritol 2,4-cyclodiphosphate + Reduced flavodoxin (R10859, EC 1.17.7.3). Catalysed by (E)-4-hydroxy-3-methylbut-2-enyl-diphosphate synthase: ispG.
Step 7: 1-Hydroxy-2-methyl-2-butenyl 4-diphosphate => Isopentenyl diphosphate. 1-Hydroxy-2-methyl-2-butenyl 4-diphosphate + 2 Reduced ferredoxin + 2 H+ <=> Isopentenyl diphosphate + 2 Oxidized ferredoxin + H2O (R05884, EC 1.17.7.4). Catalysed by 4-hydroxy-3-methylbut-2-en-1-yl diphosphate reductase: ispH (JHW44_11595).
Step 8: Isopentenyl diphosphate <=> Dimethylallyl diphosphate. Reaction R01123. No gene is listed for this step.

C10-C20 isoprenoid biosynthesis, bacteria (module M00364, partly present):
Step 1: Dimethylallyl diphosphate + Isopentenyl diphosphate => Geranyl diphosphate. Dimethylallyl diphosphate + Isopentenyl diphosphate <=> Diphosphate + Geranyl diphosphate (R01658, EC 2.5.1.1). Catalysed by farnesyl diphosphate synthase: JHW44_01515.
Step 2: Geranyl diphosphate + Isopentenyl diphosphate => trans,trans-Farnesyl diphosphate. Geranyl diphosphate + Isopentenyl diphosphate <=> Diphosphate + trans,trans-Farnesyl diphosphate (R02003, EC 2.5.1.10). Catalysed by farnesyl diphosphate synthase: JHW44_01515.
Step 3: trans,trans-Farnesyl diphosphate + Isopentenyl diphosphate => Geranylgeranyl diphosphate. Reaction R02061. No gene is listed for this step.

Further reactions:
- Acetyl-CoA <=> Acetoacetyl-CoA. 2 Acetyl-CoA <=> CoA + Acetoacetyl-CoA (R00238, EC 2.3.1.16, 2.3.1.9). Catalysed by acetyl-CoA C-acetyltransferase: JHW44_00115, JHW44_01965, JHW44_02450, JHW44_05045, JHW44_11240, JHW44_14180, JHW44_17695.
- 1-Hydroxy-2-methyl-2-butenyl 4-diphosphate => Dimethylallyl diphosphate. Dimethylallyl diphosphate + 2 Oxidized ferredoxin + H2O <=> 1-Hydroxy-2-methyl-2-butenyl 4-diphosphate + 2 Reduced ferredoxin + 2 H+ (R08210, EC 1.17.7.4). Catalysed by 4-hydroxy-3-methylbut-2-en-1-yl diphosphate reductase: ispH.
- trans,trans-Farnesyl diphosphate => di-trans,poly-cis-Undecaprenyl diphosphate. trans,trans-Farnesyl diphosphate + 8 Isopentenyl diphosphate <=> di-trans,poly-cis-Undecaprenyl diphosphate + 8 Diphosphate (R06447, EC 2.5.1.31). Catalysed by undecaprenyl diphosphate synthase: uppS (JHW44_07850).
- trans,trans-Farnesyl diphosphate => all-trans-Octaprenyl diphosphate. trans,trans-Farnesyl diphosphate + 5 Isopentenyl diphosphate <=> all-trans-Octaprenyl diphosphate + 5 Diphosphate (R09248, EC 2.5.1.90). Catalysed by octaprenyl-diphosphate synthase: JHW44_02425.

Compounds on the reference map, across all species:
Pyruvate; Acetyl-CoA; D-Glyceraldehyde 3-phosphate; Isopentenyl diphosphate; Dimethylallyl diphosphate; Acetoacetyl-CoA; Geranyl diphosphate; Geranylgeranyl diphosphate; (S)-3-Hydroxy-3-methylglutaryl-CoA; (R)-Mevalonate; trans,trans-Farnesyl diphosphate; (R)-5-Phosphomevalonate; (2E,6E)-Farnesol; (R)-5-Diphosphomevalonate; all-trans-Hexaprenyl diphosphate; cis-1,4-Polyisoprene; 2-trans,6-trans-Farnesal; all-trans-Nonaprenyl diphosphate; all-trans-Octaprenyl diphosphate; all-trans-Heptaprenyl diphosphate; all-trans-Pentaprenyl diphosphate; Protein C-terminal S-farnesyl-L-cysteine; di-trans,poly-cis-Undecaprenyl diphosphate; Protein C-terminal S-farnesyl-L-cysteine methyl ester; Phytyl diphosphate; ditrans,polycis-Polyprenyl diphosphate; Polyprenol; 2-C-Methyl-D-erythritol 4-phosphate; 4-(Cytidine 5'-diphospho)-2-C-methyl-D-erythritol; 2-Phospho-4-(cytidine 5'-diphospho)-2-C-methyl-D-erythritol; 1-Deoxy-D-xylulose 5-phosphate; 2-C-Methyl-D-erythritol 2,4-cyclodiphosphate; 1-Hydroxy-2-methyl-2-butenyl 4-diphosphate; Isoprene; 2-cis,6-trans-Farnesyl diphosphate; all-trans-Decaprenyl diphosphate; trans,octacis-Decaprenyl diphosphate; Farnesylcysteine; 2-cis,6-cis-Farnesyl diphosphate; tritrans,heptacis-Undecaprenyl diphosphate; trans,polycis-Polyprenyl diphosphate; S-Farnesyl protein; trans,trans-Farnesyl phosphate; Isopentenyl phosphate; (R)-Mevalonate 3-phosphate; (R)-Mevalonate 3,5-bisphosphate; trans-Anhydromevalonate 5-phosphate

Related pathways:
- Glycolysis / Gluconeogenesis; Ubiquinone and other terpenoid-quinone biosynthesis; Cysteine and methionine metabolism
